Organism: Endocarpon pusillum Z07020. Proteins placed by automatic annotation (unreviewed entries).

Sub-pathway: L-glutamate 5-semialdehyde from L-glutamate
Step 2 of 2: glutamate-5-semialdehyde dehydrogenase (EC 1.2.1.41). Genes: EPUS_07573 (U1FXX1)
  L-glutamate 5-semialdehyde + phosphate + NADP(+) = L-glutamyl 5-phosphate + NADPH + H(+) [RHEA:19541]

Sub-pathway: L-proline from L-glutamate 5-semialdehyde
Step 1 of 1: pyrroline-5-carboxylate reductase (EC 1.5.1.2). Genes: EPUS_08583 (U1GFJ9)
  L-proline + NADP(+) = (S)-1-pyrroline-5-carboxylate + NADPH + 2 H(+) [RHEA:14109]

Not placed at a step:
Other members. Genes: EPUS_00199 (U1GTQ8)

Pathway: L-proline biosynthesis (amino-acid biosynthesis) in Endocarpon pusillum Z07020.
